Biotin biosynthesis in Methylophilus rhizosphaerae

Class: Cofactor biosynthesis. Proteins placed by automatic annotation (unreviewed entries).

Sub-pathway: 7,8-diaminononanoate from 8-amino-7-oxononanoate (SAM route)
Step 1 of 1: adenosylmethionine--8-amino-7-oxononanoate transaminase (EC 2.6.1.62). Genes: bioA (SAMN05192566_1738, A0A1G9D1J8)
  (8S)-8-amino-7-oxononanoate + S-adenosyl-L-methionine = S-adenosyl-4-methylsulfanyl-2-oxobutanoate + (7R,8S)-7,8-diammoniononanoate [RHEA:16861]

Sub-pathway: biotin from 7,8-diaminononanoate
Step 1 of 2: dethiobiotin synthase (EC 6.3.3.3). Genes: bioD (SAMN05192566_2566, A0A1G9F196)
  (7R,8S)-7,8-diammoniononanoate + CO2 + ATP = (4R,5S)-dethiobiotin + ADP + phosphate + 3 H(+) [RHEA:15805]
Step 2 of 2: biotin synthase (EC 2.8.1.6). Genes: bioB (SAMN05192566_2570, A0A1G9F1E5)
  (4R,5S)-dethiobiotin + (sulfur carrier)-SH + 2 reduced [2Fe-2S]-[ferredoxin] + 2 S-adenosyl-L-methionine = (sulfur carrier)-H + biotin + 2 5'-deoxyadenosine + 2 L-methionine + 2 oxidized [2Fe-2S]-[ferredoxin] [RHEA:22060]

Not placed at a step:
Member: malonyl-[acyl-carrier protein] O-methyltransferase (EC 2.1.1.197). Genes: bioC (SAMN05192566_2567, A0A1G9F1M9)
  malonyl-[ACP] + S-adenosyl-L-methionine = malonyl-[ACP] methyl ester + S-adenosyl-L-homocysteine [RHEA:17105]
Member: 8-amino-7-oxononanoate synthase (EC 2.3.1.47). Genes: bioF (SAMN05192566_2569, A0A1G9F1B3)
  6-carboxyhexanoyl-[ACP] + L-alanine + H(+) = (8S)-8-amino-7-oxononanoate + holo-[ACP] + CO2 [RHEA:42288]
Member: pimeloyl-[acyl-carrier protein] methyl ester esterase (EC 3.1.1.85). Genes: bioH (SAMN05192566_2568, A0A1G9F1C8)
  6-carboxyhexanoyl-[ACP] methyl ester + H2O = 6-carboxyhexanoyl-[ACP] + methanol + H(+) [RHEA:42700]
